1,6-anhydro-N-acetylmuramate degradation in Pseudopedobacter saltans DSM 12145

Class: Amino-sugar metabolism. Proteins placed by automatic annotation (unreviewed entries).

Member: anhydro-N-acetylmuramic acid kinase (EC 2.7.1.170). Genes: anmK (Pedsa_2918, F0S8X0)
  1,6-anhydro-N-acetyl-beta-muramate + ATP + H2O = N-acetyl-D-muramate 6-phosphate + ADP + H(+) [RHEA:24952]
